# Fatty acid elongation - Alosa sapidissima (American shad)
KEGG pathway asad00062
Organism: Alosa sapidissima (American shad) (Eukaryotes > Animals > Fishes > other Teleostei)
Genes are placed on KEGG's reference pathway by orthology. The organism may not use every step.
Class: Metabolism > Lipid metabolism

## Fatty acid elongation in mitochondria (module M00085, complete in this genome)
1. Acyl-CoA + Acetyl-CoA => 3-Oxoacyl-CoA. Acyl-CoA + Acetyl-CoA <=> CoA + 3-Oxoacyl-CoA (R00391, EC 2.3.1.16). Catalysed by acetyl-CoA acyltransferase 2: acaa2 (121715090); acetyl-CoA acyltransferase: hadhb (121711297).
2. 3-Oxoacyl-CoA <=> (3S)-3-Hydroxyacyl-CoA. (3S)-3-Hydroxyacyl-CoA + NAD+ <=> 3-Oxoacyl-CoA + NADH + H+ (R01778, EC 1.1.1.211, 1.1.1.35). Catalysed by 3-hydroxyacyl-CoA dehydrogenase: hadh (121720944); enoyl-CoA hydratase / long-chain 3-hydroxyacyl-CoA dehydrogenase: hadhab (121692926), hadhaa (121711267).
3. (3S)-3-Hydroxyacyl-CoA <=> trans-2,3-Dehydroacyl-CoA. (3S)-3-Hydroxyacyl-CoA <=> trans-2,3-Dehydroacyl-CoA + H2O (R02685, EC 4.2.1.17). Catalysed by enoyl-CoA hydratase: echs1 (121685676); enoyl-CoA hydratase / long-chain 3-hydroxyacyl-CoA dehydrogenase: hadhab, hadhaa.
4. trans-2,3-Dehydroacyl-CoA => Acyl-CoA. Acyl-CoA + NADP+ <=> trans-2,3-Dehydroacyl-CoA + NADPH + H+ (R07162, EC 1.3.1.38). Catalysed by mitochondrial enoyl-[acyl-carrier protein] reductase / trans-2-enoyl-CoA reductase: 121712136, mecr (121721097).
5. From the substrate of step 1: Butanoyl-CoA + Acetyl-CoA => 3-Oxohexanoyl-CoA. Acetyl-CoA + Butanoyl-CoA <=> CoA + 3-Oxohexanoyl-CoA (R01177, EC 2.3.1.16). Catalysed by acetyl-CoA acyltransferase 2: acaa2; acetyl-CoA acyltransferase: hadhb.
6. 3-Oxohexanoyl-CoA <=> (S)-Hydroxyhexanoyl-CoA. (S)-Hydroxyhexanoyl-CoA + NAD+ <=> 3-Oxohexanoyl-CoA + NADH + H+ (R04748, EC 1.1.1.211, 1.1.1.35). Catalysed by 3-hydroxyacyl-CoA dehydrogenase: hadh; enoyl-CoA hydratase / long-chain 3-hydroxyacyl-CoA dehydrogenase: hadhab, hadhaa.
7. (S)-Hydroxyhexanoyl-CoA <=> trans-Hex-2-enoyl-CoA. (S)-Hydroxyhexanoyl-CoA <=> trans-Hex-2-enoyl-CoA + H2O (R04749, EC 4.2.1.17). Catalysed by enoyl-CoA hydratase: echs1; enoyl-CoA hydratase / long-chain 3-hydroxyacyl-CoA dehydrogenase: hadhab, hadhaa.
8. trans-Hex-2-enoyl-CoA => Hexanoyl-CoA. trans-Hex-2-enoyl-CoA + NADPH + H+ <=> Hexanoyl-CoA + NADP+ (R06985, EC 1.3.1.38). Catalysed by mitochondrial enoyl-[acyl-carrier protein] reductase / trans-2-enoyl-CoA reductase: 121712136, mecr.
9. Hexanoyl-CoA + Acetyl-CoA => 3-Oxooctanoyl-CoA. Hexanoyl-CoA + Acetyl-CoA <=> CoA + 3-Oxooctanoyl-CoA (R04747, EC 2.3.1.16). Catalysed by acetyl-CoA acyltransferase 2: acaa2; acetyl-CoA acyltransferase: hadhb.
10. 3-Oxooctanoyl-CoA <=> (S)-3-Hydroxyoctanoyl-CoA. (S)-3-Hydroxyoctanoyl-CoA + NAD+ <=> 3-Oxooctanoyl-CoA + NADH + H+ (R04745, EC 1.1.1.211, 1.1.1.35). Catalysed by 3-hydroxyacyl-CoA dehydrogenase: hadh; enoyl-CoA hydratase / long-chain 3-hydroxyacyl-CoA dehydrogenase: hadhab, hadhaa.
11. (S)-3-Hydroxyoctanoyl-CoA <=> trans-Oct-2-enoyl-CoA. (S)-3-Hydroxyoctanoyl-CoA <=> trans-Oct-2-enoyl-CoA + H2O (R04746, EC 4.2.1.17). Catalysed by enoyl-CoA hydratase: echs1; enoyl-CoA hydratase / long-chain 3-hydroxyacyl-CoA dehydrogenase: hadhab, hadhaa.
12. trans-Oct-2-enoyl-CoA => Octanoyl-CoA. Octanoyl-CoA + NADP+ <=> trans-Oct-2-enoyl-CoA + NADPH + H+ (R03776, EC 1.3.1.38). Catalysed by mitochondrial enoyl-[acyl-carrier protein] reductase / trans-2-enoyl-CoA reductase: 121712136, mecr.
13. Octanoyl-CoA + Acetyl-CoA => 3-Oxodecanoyl-CoA. Octanoyl-CoA + Acetyl-CoA <=> CoA + 3-Oxodecanoyl-CoA (R03778, EC 2.3.1.16). Catalysed by acetyl-CoA acyltransferase 2: acaa2; acetyl-CoA acyltransferase: hadhb.
14. 3-Oxodecanoyl-CoA <=> (S)-Hydroxydecanoyl-CoA. (S)-Hydroxydecanoyl-CoA + NAD+ <=> 3-Oxodecanoyl-CoA + NADH + H+ (R04743, EC 1.1.1.211, 1.1.1.35). Catalysed by 3-hydroxyacyl-CoA dehydrogenase: hadh; enoyl-CoA hydratase / long-chain 3-hydroxyacyl-CoA dehydrogenase: hadhab, hadhaa.
15. (S)-Hydroxydecanoyl-CoA <=> trans-Dec-2-enoyl-CoA. (S)-Hydroxydecanoyl-CoA <=> trans-Dec-2-enoyl-CoA + H2O (R04744, EC 4.2.1.17). Catalysed by enoyl-CoA hydratase: echs1; enoyl-CoA hydratase / long-chain 3-hydroxyacyl-CoA dehydrogenase: hadhab, hadhaa.
16. trans-Dec-2-enoyl-CoA => Decanoyl-CoA. Decanoyl-CoA + NADP+ <=> trans-Dec-2-enoyl-CoA + NADPH + H+ (R04753, EC 1.3.1.38). Catalysed by mitochondrial enoyl-[acyl-carrier protein] reductase / trans-2-enoyl-CoA reductase: 121712136, mecr.
17. Decanoyl-CoA + Acetyl-CoA => 3-Oxododecanoyl-CoA. Decanoyl-CoA + Acetyl-CoA <=> CoA + 3-Oxododecanoyl-CoA (R04742, EC 2.3.1.16). Catalysed by acetyl-CoA acyltransferase 2: acaa2; acetyl-CoA acyltransferase: hadhb.
18. 3-Oxododecanoyl-CoA <=> (S)-3-Hydroxydodecanoyl-CoA. (S)-3-Hydroxydodecanoyl-CoA + NAD+ <=> 3-Oxododecanoyl-CoA + NADH + H+ (R04741, EC 1.1.1.211, 1.1.1.35). Catalysed by 3-hydroxyacyl-CoA dehydrogenase: hadh; enoyl-CoA hydratase / long-chain 3-hydroxyacyl-CoA dehydrogenase: hadhab, hadhaa.
19. (S)-3-Hydroxydodecanoyl-CoA <=> 2-trans-Dodecenoyl-CoA. (S)-3-Hydroxydodecanoyl-CoA <=> 2-trans-Dodecenoyl-CoA + H2O (R04170, EC 4.2.1.17). Catalysed by enoyl-CoA hydratase: echs1; enoyl-CoA hydratase / long-chain 3-hydroxyacyl-CoA dehydrogenase: hadhab, hadhaa.
20. 2-trans-Dodecenoyl-CoA => Lauroyl-CoA. Lauroyl-CoA + NADP+ <=> 2-trans-Dodecenoyl-CoA + NADPH + H+ (R03856, EC 1.3.1.38). Catalysed by mitochondrial enoyl-[acyl-carrier protein] reductase / trans-2-enoyl-CoA reductase: 121712136, mecr.
21. Lauroyl-CoA + Acetyl-CoA => 3-Oxotetradecanoyl-CoA. Lauroyl-CoA + Acetyl-CoA <=> CoA + 3-Oxotetradecanoyl-CoA (R03858, EC 2.3.1.16). Catalysed by acetyl-CoA acyltransferase 2: acaa2; acetyl-CoA acyltransferase: hadhb.
22. 3-Oxotetradecanoyl-CoA <=> (S)-3-Hydroxytetradecanoyl-CoA. (S)-3-Hydroxytetradecanoyl-CoA + NAD+ <=> 3-Oxotetradecanoyl-CoA + NADH (R04739, EC 1.1.1.211, 1.1.1.35). Catalysed by 3-hydroxyacyl-CoA dehydrogenase: hadh; enoyl-CoA hydratase / long-chain 3-hydroxyacyl-CoA dehydrogenase: hadhab, hadhaa.
23. (S)-3-Hydroxytetradecanoyl-CoA <=> trans-Tetradec-2-enoyl-CoA. (S)-3-Hydroxytetradecanoyl-CoA <=> trans-Tetradec-2-enoyl-CoA + H2O (R04740, EC 4.2.1.17). Catalysed by enoyl-CoA hydratase: echs1; enoyl-CoA hydratase / long-chain 3-hydroxyacyl-CoA dehydrogenase: hadhab, hadhaa.
24. trans-Tetradec-2-enoyl-CoA => Tetradecanoyl-CoA. Tetradecanoyl-CoA + NADP+ <=> trans-Tetradec-2-enoyl-CoA + NADPH + H+ (R03989, EC 1.3.1.38). Catalysed by mitochondrial enoyl-[acyl-carrier protein] reductase / trans-2-enoyl-CoA reductase: 121712136, mecr.
25. Tetradecanoyl-CoA + Acetyl-CoA => 3-Oxopalmitoyl-CoA. Tetradecanoyl-CoA + Acetyl-CoA <=> CoA + 3-Oxopalmitoyl-CoA (R03991, EC 2.3.1.16). Catalysed by acetyl-CoA acyltransferase 2: acaa2; acetyl-CoA acyltransferase: hadhb.
26. 3-Oxopalmitoyl-CoA <=> (S)-3-Hydroxyhexadecanoyl-CoA. (S)-3-Hydroxyhexadecanoyl-CoA + NAD+ <=> 3-Oxopalmitoyl-CoA + NADH + H+ (R04737, EC 1.1.1.211, 1.1.1.35). Catalysed by 3-hydroxyacyl-CoA dehydrogenase: hadh; enoyl-CoA hydratase / long-chain 3-hydroxyacyl-CoA dehydrogenase: hadhab, hadhaa.
27. (S)-3-Hydroxyhexadecanoyl-CoA <=> trans-Hexadec-2-enoyl-CoA. (S)-3-Hydroxyhexadecanoyl-CoA <=> trans-Hexadec-2-enoyl-CoA + H2O (R04738, EC 4.2.1.17). Catalysed by enoyl-CoA hydratase: echs1; enoyl-CoA hydratase / long-chain 3-hydroxyacyl-CoA dehydrogenase: hadhab, hadhaa.
28. trans-Hexadec-2-enoyl-CoA => Palmitoyl-CoA. Palmitoyl-CoA + NADP+ <=> trans-Hexadec-2-enoyl-CoA + NADPH + H+ (R01278, EC 1.3.1.38). Catalysed by mitochondrial enoyl-[acyl-carrier protein] reductase / trans-2-enoyl-CoA reductase: 121712136, mecr.

## Further reactions
Palmitoyl-CoA => Hexadecanoic acid. Palmitoyl-CoA + H2O <=> CoA + Hexadecanoic acid (R01274, EC 3.1.2.2, 3.1.2.22). Catalysed by acyl-coenzyme A thioesterase 1/2/4: 121711718, 121712012, 121712033, 121712291, acot19 (121723918); palmitoyl-protein thioesterase: ppt1 (121695324), ppt2b (121695902), 121720976, 121720977; acyl-coenzyme A thioesterase 7: acot7 (121713063).
Malonyl-CoA + Very-long-chain acyl-CoA => Very-long-chain 3-oxoacyl-CoA. Very-long-chain acyl-CoA + Malonyl-CoA <=> Very-long-chain 3-oxoacyl-CoA + CO2 + CoA (R10825, EC 2.3.1.199). Catalysed by elongation of very long chain fatty acids protein 6: elovl6 (121682038), elovl6l (121685015), 121699894; elongation of very long chain fatty acids protein 2: elovl2 (121688456); elongation of very long chain fatty acids protein 5: elovl5 (121685919); elongation of very long chain fatty acids protein 1: elovl1b (121677524), elovl1a (121705596); elongation of very long chain fatty acids protein 4: 121678302, elovl8b (121678303), 121711908, elovl8a (121713076), elovl4a (121720688); elongation of very long chain fatty acids protein 7: 121680909, elovl7a (121714747).
Very-long-chain 3-oxoacyl-CoA => Very-long-chain (3R)-3-hydroxyacyl-CoA. Very-long-chain (3R)-3-hydroxyacyl-CoA + NADP+ <=> Very-long-chain 3-oxoacyl-CoA + NADPH + H+ (R10826, EC 1.1.1.330). Catalysed by 17beta-estradiol 17-dehydrogenase / very-long-chain 3-oxoacyl-CoA reductase: hsd17b12b (121681984), hsd20b2 (121709153), hsd17b12a (121723665).
Very-long-chain (3R)-3-hydroxyacyl-CoA => Very-long-chain trans-2,3-dehydroacyl-CoA. Very-long-chain (3R)-3-hydroxyacyl-CoA <=> Very-long-chain trans-2,3-dehydroacyl-CoA + H2O (R10827, EC 4.2.1.134). Catalysed by very-long-chain (3R)-3-hydroxyacyl-CoA dehydratase: hacd1 (121688527), hacd4 (121689841), hacd2 (121704077), hacd3 (121724013).
Very-long-chain trans-2,3-dehydroacyl-CoA => Long-chain acyl-CoA. Very-long-chain acyl-CoA + NADP+ <=> Very-long-chain trans-2,3-dehydroacyl-CoA + NADPH + H+ (R10828, EC 1.3.1.93). Catalysed by very-long-chain enoyl-CoA reductase: 121688570, tecra (121706084), tecrb (121719537), 121724837.
Long-chain acyl-CoA => Long-chain fatty acid. Long-chain acyl-CoA + H2O <=> Long-chain fatty acid + CoA (R09450, EC 3.1.2.2). Catalysed by acyl-coenzyme A thioesterase 1/2/4: 121711718, 121712012, 121712033, 121712291, acot19; acyl-coenzyme A thioesterase THEM4: them4 (121720567); acyl-coenzyme A thioesterase 7: acot7; acyl-coenzyme A thioesterase MBLAC2: mblac2 (121715830).

## Modules complete in this genome
Fatty acid elongation in endoplasmic reticulum (M00415)
Fatty acid elongation in mitochondria (M00085)
